1,4-dihydroxy-2-naphthoate biosynthesis in Mycobacterium nebraskense

Class: Quinol/quinone metabolism. Proteins placed by automatic annotation (unreviewed entries).

Sub-pathway: 1,4-dihydroxy-2-naphthoate from chorismate
Step 2 of 7: 2-succinyl-5-enolpyruvyl-6-hydroxy-3-cyclohexene-1-carboxylic-acid synthase (EC 2.2.1.9). Genes: menD (AWC17_17990, A0A0F5NI54)
  isochorismate + 2-oxoglutarate + H(+) = 5-enolpyruvoyl-6-hydroxy-2-succinyl-cyclohex-3-ene-1-carboxylate + CO2 [RHEA:25593]
Step 4 of 7: o-succinylbenzoate synthase (EC 4.2.1.113). Genes: menC (AWC17_18000, A0A1X1YWM0)
  (1R,6R)-6-hydroxy-2-succinyl-cyclohexa-2,4-diene-1-carboxylate = 2-succinylbenzoate + H2O [RHEA:10196]
Step 6 of 7: 1,4-dihydroxy-2-naphthoyl-CoA synthase (EC 4.1.3.36). Genes: menB (AWC17_18020, A0A0F5N849)
  2-succinylbenzoyl-CoA + H(+) = 1,4-dihydroxy-2-naphthoyl-CoA + H2O [RHEA:26562]
